Pathway: Peroxisome - Kribbella sp. CA-293567
KEGG pathway kri04146
Organism: Kribbella sp. CA-293567 (Prokaryotes > Bacteria > Actinomycetota > Kribbella)
Derived from the reference map by orthology, which does not show that the pathway is active here.
Only part of this genome's gene assignments is listed here.
Class: Cellular Processes > Transport and catabolism

Genes
* OX958_00725: hydroxymethylglutaryl-CoA lyase [K01640; EC 4.1.3.4]
* OX958_22050: AMP-dependent synthetase/ligase [K01897; EC 6.2.1.3]
* nudC (OX958_09800): NAD+ diphosphatase [K03426; EC 3.6.1.22]
* OX958_34410: catalase [K03781; EC 1.11.1.6]
